7,8-dihydroneopterin triphosphate biosynthesis in Choiromyces venosus 120613-1

Class: Cofactor biosynthesis. Proteins placed by automatic annotation (unreviewed entries).

Other members. Genes: L873DRAFT_1822604 (A0A3N4IUR8), L873DRAFT_1786674 (A0A3N4JZE8)
